auditory mechanotransduction pathway
Canis lupus familiaris, Rat Genome Database Pathway Ontology annotations

The auditory mechanotransduction pathway converts mechanical stimuli into electrical signaling that are processed by the brain and account for the perception of sound, gravity and movement. The inner ear contains the cochlea and the vestibule responsible for sound and movement mechanotransduction, respectively. The auditory mechanotransduction primarily depicts the sound generated responses by the hair cells in the organ of Corti.

Identifier: PW:0001503
Parent terms: is a mechanotransduction pathway; is a sensory system signaling pathway
Evidence codes: ISO sequence orthology

Genes annotated directly (20):
- USH2A (usherin): ISO PMID:20624897
- SLC17A8 (solute carrier family 17 member 8): ISO PMID:22715884
- ADGRV1 (adhesion G protein-coupled receptor V1): ISO PMID:20624897
- PCDH15 (protocadherin related 15): ISO PMID:19804752
- PLS1 (plastin 1): ISO PMID:20624897
- PLS3 (plastin 3): ISO PMID:20624897
- USH1G (USH1 protein network component sans): ISO PMID:22177415
- USH1C (USH1 protein network component harmonin): ISO PMID:19804752
- PTPRQ (protein tyrosine phosphatase receptor type Q): ISO PMID:20624897
- CDH23 (cadherin related 23): ISO PMID:19804752
- MYO1C (myosin IC): ISO PMID:19804752
- MYO7A (myosin VIIA): ISO PMID:19804752
- OTOF (otoferlin): ISO PMID:22715884
- MYO15A (myosin XVA): ISO PMID:19804752
- WHRN (whirlin): ISO PMID:19804752
- MYO3A (myosin IIIA): ISO PMID:19804752
- ACTB (actin beta): ISO PMID:20624897
- ESPN (espin): ISO PMID:19804752
- MYO6 (myosin VI): ISO PMID:20624897
- ACTG1 (actin gamma 1): ISO PMID:20624897
